Fatty acid biosynthesis - Streptomyces rubrolavendulae
KEGG pathway srn00061
Organism: Streptomyces rubrolavendulae (Prokaryotes > Bacteria > Actinomycetota > Streptomyces)
Genes are placed on KEGG's reference pathway by orthology. The organism may not use every step.
Class: Metabolism > Lipid metabolism

## Fatty acid biosynthesis, initiation (module M00082, partly present)
Step 1: Acetyl-CoA <=> Malonyl-CoA. ATP + Acetyl-CoA + HCO3- <=> ADP + Orthophosphate + Malonyl-CoA (R00742, EC 6.4.1.2). Catalysed by acetyl-CoA/propionyl-CoA/long-chain acyl-CoA carboxylase, biotin carboxylase, biotin carboxyl carrier protein: accC (A4G23_03612).
Step 2: Malonyl-CoA => Malonyl-[acyl-carrier protein]. Malonyl-CoA + Acyl-carrier protein <=> CoA + Malonyl-[acyl-carrier protein] (R01626, EC 2.3.1.39). Catalysed by [acyl-carrier-protein] S-malonyltransferase: fabD (A4G23_01530).
Step 3: From the substrate of step 1: Acetyl-CoA => Acetyl-[acyl-carrier protein]. Reaction R01624. No gene is listed for this step.
Step 4: Acetyl-[acyl-carrier protein] + Malonyl-[acyl-carrier protein] => Acetoacetyl-[acp]. Acetyl-[acyl-carrier protein] + Malonyl-[acyl-carrier protein] <=> Acetoacetyl-[acp] + CO2 + Acyl-carrier protein (R04355, EC 2.3.1.179). Catalysed by 3-oxoacyl-[acyl-carrier-protein] synthase II: fabF_1 (A4G23_01533).
- Alternative to steps 3-4: Acetyl-CoA + Malonyl-[acyl-carrier protein] => Acetoacetyl-[acp]. Acetyl-CoA + Malonyl-[acyl-carrier protein] <=> Acetoacetyl-[acp] + CoA + CO2 (R10707, EC 2.3.1.180). Catalysed by 3-oxoacyl-[acyl-carrier-protein] synthase III: fabH_1 (A4G23_01531), fabH_2 (A4G23_04200), fabH_3 (A4G23_04972), fabH_4 (A4G23_05502).

## Further reactions
- Acetoacetyl-[acp] <=> (3R)-3-Hydroxybutanoyl-[acyl-carrier protein]. (3R)-3-Hydroxybutanoyl-[acyl-carrier protein] + NADP+ <=> Acetoacetyl-[acp] + NADPH + H+ (R04533, EC 1.1.1.100). Catalysed by 3-oxoacyl-[acyl-carrier protein] reductase: novJ (A4G23_00609), fabG1 (A4G23_01044), fabG_3 (A4G23_01067), gdhIV_2 (A4G23_02313), budC_2 (A4G23_03592).
- Butyryl-[acp] + Malonyl-[acyl-carrier protein] => 3-Oxohexanoyl-[acp]. Butyryl-[acp] + Malonyl-[acyl-carrier protein] <=> 3-Oxohexanoyl-[acp] + CO2 + Acyl-carrier protein (R04952, EC 2.3.1.179). Catalysed by 3-oxoacyl-[acyl-carrier-protein] synthase II: fabF_1.
- 3-Oxohexanoyl-[acp] <=> (3R)-3-Hydroxyhexanoyl-[acyl-carrier protein]. (3R)-3-Hydroxyhexanoyl-[acyl-carrier protein] + NADP+ <=> 3-Oxohexanoyl-[acp] + NADPH + H+ (R04953, EC 1.1.1.100). Catalysed by 3-oxoacyl-[acyl-carrier protein] reductase: novJ, fabG1, fabG_3, gdhIV_2, budC_2.
- Hexanoyl-[acp] + Malonyl-[acyl-carrier protein] => 3-Oxooctanoyl-[acp]. Hexanoyl-[acp] + Malonyl-[acyl-carrier protein] <=> 3-Oxooctanoyl-[acp] + CO2 + Acyl-carrier protein (R04957, EC 2.3.1.179). Catalysed by 3-oxoacyl-[acyl-carrier-protein] synthase II: fabF_1.
- 3-Oxooctanoyl-[acp] <=> (3R)-3-Hydroxyoctanoyl-[acyl-carrier protein]. (3R)-3-Hydroxyoctanoyl-[acyl-carrier protein] + NADP+ <=> 3-Oxooctanoyl-[acp] + NADPH + H+ (R04536, EC 1.1.1.100). Catalysed by 3-oxoacyl-[acyl-carrier protein] reductase: novJ, fabG1, fabG_3, gdhIV_2, budC_2.
- Octanoyl-[acp] + Malonyl-[acyl-carrier protein] => 3-Oxodecanoyl-[acp]. Octanoyl-[acp] + Malonyl-[acyl-carrier protein] <=> 3-Oxodecanoyl-[acp] + CO2 + Acyl-carrier protein (R04960, EC 2.3.1.179). Catalysed by 3-oxoacyl-[acyl-carrier-protein] synthase II: fabF_1.
- 3-Oxodecanoyl-[acp] <=> (3R)-3-Hydroxydecanoyl-[acyl-carrier protein]. (3R)-3-Hydroxydecanoyl-[acyl-carrier protein] + NADP+ <=> 3-Oxodecanoyl-[acp] + NADPH (R04534, EC 1.1.1.100). Catalysed by 3-oxoacyl-[acyl-carrier protein] reductase: novJ, fabG1, fabG_3, gdhIV_2, budC_2.
- Decanoyl-[acp] + Malonyl-[acyl-carrier protein] => 3-Oxododecanoyl-[acp]. Decanoyl-[acp] + Malonyl-[acyl-carrier protein] <=> 3-Oxododecanoyl-[acp] + CO2 + Acyl-carrier protein (R04963, EC 2.3.1.179). Catalysed by 3-oxoacyl-[acyl-carrier-protein] synthase II: fabF_1.
- 3-Oxododecanoyl-[acp] <=> (3R)-3-Hydroxydodecanoyl-[acyl-carrier protein]. (3R)-3-Hydroxydodecanoyl-[acyl-carrier protein] + NADP+ <=> 3-Oxododecanoyl-[acp] + NADPH + H+ (R04964, EC 1.1.1.100). Catalysed by 3-oxoacyl-[acyl-carrier protein] reductase: novJ, fabG1, fabG_3, gdhIV_2, budC_2.
- Dodecanoyl-[acyl-carrier protein] + Malonyl-[acyl-carrier protein] => 3-Oxotetradecanoyl-[acp]. Dodecanoyl-[acyl-carrier protein] + Malonyl-[acyl-carrier protein] <=> 3-Oxotetradecanoyl-[acp] + CO2 + Acyl-carrier protein (R04726, EC 2.3.1.179). Catalysed by 3-oxoacyl-[acyl-carrier-protein] synthase II: fabF_1.
- 3-Oxotetradecanoyl-[acp] <=> (3R)-3-Hydroxytetradecanoyl-[acyl-carrier protein]. (3R)-3-Hydroxytetradecanoyl-[acyl-carrier protein] + NADP+ <=> 3-Oxotetradecanoyl-[acp] + NADPH + H+ (R04566, EC 1.1.1.100). Catalysed by 3-oxoacyl-[acyl-carrier protein] reductase: novJ, fabG1, fabG_3, gdhIV_2, budC_2.
- Tetradecanoyl-[acp] + Malonyl-[acyl-carrier protein] => 3-Oxohexadecanoyl-[acp]. Tetradecanoyl-[acp] + Malonyl-[acyl-carrier protein] <=> 3-Oxohexadecanoyl-[acp] + CO2 + Acyl-carrier protein (R04968, EC 2.3.1.179). Catalysed by 3-oxoacyl-[acyl-carrier-protein] synthase II: fabF_1.
- 3-Oxohexadecanoyl-[acp] <=> (3R)-3-Hydroxypalmitoyl-[acyl-carrier protein]. (3R)-3-Hydroxypalmitoyl-[acyl-carrier protein] + NADP+ <=> 3-Oxohexadecanoyl-[acp] + NADPH + H+ (R04543, EC 1.1.1.100). Catalysed by 3-oxoacyl-[acyl-carrier protein] reductase: novJ, fabG1, fabG_3, gdhIV_2, budC_2.
- Hexadecanoic acid => Palmitoyl-CoA. ATP + Hexadecanoic acid + CoA <=> AMP + Palmitoyl-CoA + Diphosphate (R01280, EC 6.2.1.3). Catalysed by long-chain-fatty-acid---CoA ligase: A4G23_01320, A4G23_01623, A4G23_04968.
- Acyl-[acyl-carrier protein] + Malonyl-[acyl-carrier protein] => 3-Oxoacyl-[acyl-carrier protein]. Acyl-[acyl-carrier protein] + Malonyl-[acyl-carrier protein] <=> 3-Oxoacyl-[acyl-carrier protein] + CO2 + Acyl-carrier protein (R02768, EC 2.3.1.179). Catalysed by 3-oxoacyl-[acyl-carrier-protein] synthase II: fabF_1.
- 3-Oxoacyl-[acyl-carrier protein] <=> (3R)-3-Hydroxyacyl-[acyl-carrier protein]. (3R)-3-Hydroxyacyl-[acyl-carrier protein] + NADP+ <=> 3-Oxoacyl-[acyl-carrier protein] + NADPH + H+ (R02767, EC 1.1.1.100). Catalysed by 3-oxoacyl-[acyl-carrier protein] reductase: novJ, fabG1, fabG_3, gdhIV_2, budC_2.
- Hexadecanoyl-[acp] + Malonyl-[acyl-carrier protein] => 3-Oxostearoyl-[acp]. Hexadecanoyl-[acp] + Malonyl-[acyl-carrier protein] <=> 3-Oxostearoyl-[acp] + Acyl-carrier protein + CO2 (R07762, EC 2.3.1.179). Catalysed by 3-oxoacyl-[acyl-carrier-protein] synthase II: fabF_1.
- 3-Oxostearoyl-[acp] <=> (3R)-3-Hydroxyoctadecanoyl-[acyl-carrier protein]. 3-Oxostearoyl-[acp] + NADPH + H+ <=> (3R)-3-Hydroxyoctadecanoyl-[acyl-carrier protein] + NADP+ (R07763, EC 1.1.1.100). Catalysed by 3-oxoacyl-[acyl-carrier protein] reductase: novJ, fabG1, fabG_3, gdhIV_2, budC_2.
- Octadecanoyl-[acyl-carrier protein] => Oleoyl-[acyl-carrier protein]. Octadecanoyl-[acyl-carrier protein] + 2 Reduced ferredoxin + Oxygen + 2 H+ <=> Oleoyl-[acyl-carrier protein] + 2 Oxidized ferredoxin + 2 H2O (R03370, EC 1.14.19.2). Catalysed by acyl-[acyl-carrier protein] desaturase: desA1 (A4G23_05001).
- Hexadecanoyl-[acp] => Hexadecenoyl-[acyl-carrier protein]. Hexadecanoyl-[acp] + 2 Reduced ferredoxin + Oxygen + 2 H+ <=> Hexadecenoyl-[acyl-carrier protein] + 2 Oxidized ferredoxin + 2 H2O (R08161, EC 1.14.19.2). Catalysed by acyl-[acyl-carrier protein] desaturase: desA1.
- Long-chain fatty acid => Long-chain acyl-CoA. ATP + Long-chain fatty acid + CoA <=> AMP + Diphosphate + Long-chain acyl-CoA (R00390, EC 6.2.1.3). Catalysed by long-chain-fatty-acid---CoA ligase: A4G23_01320, A4G23_01623, A4G23_04968.

## Compounds on the reference map, across all species
Acetyl-CoA; Malonyl-CoA; Palmitoyl-CoA; Acyl-[acyl-carrier protein]; Acyl-carrier protein; Hexadecanoic acid; Malonate; Long-chain fatty acid; 3-Oxoacyl-[acyl-carrier protein]; trans-2,3-Dehydroacyl-[acyl-carrier protein]; (9Z)-Octadecenoic acid; Oleoyl-[acyl-carrier protein]; Malonyl-[acyl-carrier protein]; (3R)-3-Hydroxyacyl-[acyl-carrier protein]; Octadecanoic acid; Decanoic acid; Dodecanoic acid; Long-chain acyl-CoA; Acetyl-[acyl-carrier protein]; Octadecanoyl-[acyl-carrier protein]; cis-Dec-3-enoyl-[acp]; But-2-enoyl-[acyl-carrier protein]; (3R)-3-Hydroxybutanoyl-[acyl-carrier protein]; (3R)-3-Hydroxydecanoyl-[acyl-carrier protein]; (3R)-3-Hydroxyoctanoyl-[acyl-carrier protein]; (3R)-3-Hydroxypalmitoyl-[acyl-carrier protein]; (3R)-3-Hydroxytetradecanoyl-[acyl-carrier protein]; Dodecanoyl-[acyl-carrier protein]; Acetoacetyl-[acp]; Butyryl-[acp]; 3-Oxohexanoyl-[acp]; (3R)-3-Hydroxyhexanoyl-[acyl-carrier protein]; trans-Hex-2-enoyl-[acp]; Hexanoyl-[acp]; 3-Oxooctanoyl-[acp]; trans-Oct-2-enoyl-[acp]; Octanoyl-[acp]; 3-Oxodecanoyl-[acp]; trans-Dec-2-enoyl-[acp]; Decanoyl-[acp]; 3-Oxododecanoyl-[acp]; (3R)-3-Hydroxydodecanoyl-[acyl-carrier protein]; trans-Dodec-2-enoyl-[acp]; 3-Oxotetradecanoyl-[acp]; trans-Tetradec-2-enoyl-[acp]; Tetradecanoyl-[acp]; 3-Oxohexadecanoyl-[acp]; trans-Hexadec-2-enoyl-[acp]; Hexadecanoyl-[acp]; Octanoic acid; Tetradecanoic acid; (9Z)-Hexadecenoic acid; 3-Oxostearoyl-[acp]; (3R)-3-Hydroxyoctadecanoyl-[acyl-carrier protein]; (2E)-Octadecenoyl-[acp]; Hexadecenoyl-[acyl-carrier protein]; Long-chain acyl-[acyl-carrier protein]; n-7 Unsaturated acyl-[acyl-carrier protein]

## Modules complete in this genome
- beta-Oxidation, acyl-CoA synthesis (M00086)

## Related pathways
- Citrate cycle (TCA cycle); Fatty acid degradation; Mycolic acid biosynthesis; beta-Alanine metabolism; Glycerolipid metabolism; Glycerophospholipid metabolism; Pyruvate metabolism; Lipoic acid metabolism
